Organism: Rattus norvegicus (translated from human by orthology)

Regulation collected from pathway and interaction resources:
- Dkk1 inhibits [this gene product] [ACSN, CellChatDB-cofactors; PMID 11448771, 17804805, 22807036]
- Signalling regulators without a cited paper, each inhibits [this gene product]: A0A8J8XL70, A6HVT2, A6IW64, D3ZDG4, Igfbp4, Notum, Sost, Sostdc1 [CellChatDB-cofactors]; A6IW39, A6JHB1, Cer1, Sfrp2, Sfrp4, Wif1 [CellChatDB-cofactors, CellPhoneDB, Wang]; Frzb [CellChatDB-cofactors, CellPhoneDB]
- Signalling regulators without a cited paper, each activates [this gene product]: A6HQV2, A6K9B6, Gli2 [Wang]; A6IS66, Rspo2, Rspo3, Rspo4 [CellChatDB-cofactors]; Porcn [CellChatDB-cofactors, Wang]
- B0BMU5 represses transcription of [this gene product] [ExTRI, NTNU.Curated; PMID 21083502]
- E2f4 regulates transcription of [this gene product] [HTRIdb; PMID 17531812]
- Erg induces transcription of [this gene product] [Pavlidis2021; PMID 23913826]
- Binding partners, no direction known: A0A0G2K0E4 [Cui2007, Wang]; [this gene product] [HINT, NetPath; PMID 31036956, 15388793]

Target: A6HJT1
Identifier: A6HJT1